Brast02G104700 targets
Brachypodium stacei, PlantRegMap

Method: promoter motif matches that lie in conserved elements or pass the FunTFBS conservation filter

Targets with a functional binding site (FunTFBS) (10):
Brast03G168800, Brast03G057600, Brast07G241200, Brast08G053300, Brast08G053400, Brast07G065900, Brast08G087600, Brast02G274500, Brast07G193800, Brast03G167300

Targets with a motif in a conserved element (58):
Brast03G278700 Brast09G139100 Brast01G369100 Brast05G272300 Brast10G169200 Brast01G370100 Brast01G354900 Brast06G019400 Brast10G033100 Brast07G020600 Brast09G043400 Brast02G251900 Brast08G112000 Brast05G172000 Brast09G095000 Brast02G345600 Brast08G078800 Brast04G103800 Brast03G202600 Brast05G195200 Brast05G095100 Brast09G064000 Brast07G200000 Brast02G280600 Brast07G103200
Brast02G236200 Brast01G368200 Brast05G211800 Brast07G042900 Brast02G083000 Brast07G161900 Brast04G212500 Brast07G182000 Brast10G033000 Brast02G354800 Brast05G113000 Brast06G204500 Brast09G089600 Brast10G015800 Brast09G042000 Brast03G194300 Brast08G189700 Brast05G114100 Brast04G111400 Brast05G144000 Brast01G201100 Brast07G050000 Brast08G134500 Brast01G110400 Brast04G327100
Brast03G025600 Brast07G201100 Brast02G214800 Brast07G050100 Brast10G134400 Brast01G355000 Brast04G221500 Brast04G088700
